Threonine and Lysine Metabolism in Treponema putidum OMZ 758
Subsystem of EMBL GEMs Treponema putidum OMZ 758, a genome-scale metabolic model of Treponema putidum OMZ 758. It holds 7 reactions and 3 genes.
The model file names no subsystems; reactions are grouped by the subsystem or pathway that their identifiers have in BiGG, VMH, KEGG or MetaCyc, so a group may be only a fragment of its pathway.

reaction | equation | compartment | EC | gene rule | PMID
Aspartate-semialdehyde dehydrogenase | L-Aspartate 4-semialdehyde + NADP+ + Phosphate <-> 4-Phospho-L-aspartate + H+ + NADPH | cytosol | 1.2.1.11 | - | -
Aspartate kinase | L-Aspartate + ATP <-> 4-Phospho-L-aspartate + ADP | cytosol | 2.7.2.4 | - | -
Homoserine kinase | ATP + L-Homoserine -> ADP + H+ + O-Phospho-L-homoserine | cytosol | 2.7.1.39 | - | -
Threonine synthase | H2O + O-Phospho-L-homoserine -> Phosphate + L-Threonine | cytosol | 4.2.3.1 | WP_044977586.1 | -
Succinyl-diaminopimelate desuccinylase | H2O + N-Succinyl-LL-2,6-diaminoheptanedioate -> LL-2,6-Diaminoheptanedioate + Succinate | cytosol | 3.5.1.18 | WP_044978552.1 or WP_044978592.1 | -
Succinyldiaminopimelate transaminase | 2-Oxoglutarate + N-Succinyl-LL-2,6-diaminoheptanedioate <-> L-Glutamate + N-Succinyl-2-L-amino-6-oxoheptanedioate | cytosol | 2.6.1.17 | - | -
Tetrahydrodipicolinate succinylase | H2O + Succinyl-CoA + 2,3,4,5-Tetrahydrodipicolinate -> CoA + N-Succinyl-2-L-amino-6-oxoheptanedioate | cytosol | 2.3.1.117 | - | -